Pathway: Valine, leucine and isoleucine degradation - Kineococcus sp. DHX-1
KEGG pathway kih00280
Organism: Kineococcus sp. DHX-1
Projected from a reference pathway through KEGG orthologs, so not all of it need apply to this organism.
Only part of this genome's gene assignments is listed here.
Class: Metabolism > Amino acid metabolism

## Reactions
4-Methyl-2-oxopentanoate + Thiamin diphosphate => 3-Methyl-1-hydroxybutyl-ThPP. 4-Methyl-2-oxopentanoate + Thiamin diphosphate <=> 3-Methyl-1-hydroxybutyl-ThPP + CO2 (R07601, EC 1.2.4.4). Catalysed by 2-oxoisovalerate dehydrogenase E1 component subunit alpha: pdhA (ACFEMC_00885).
3-Methyl-1-hydroxybutyl-ThPP + Enzyme N6-(lipoyl)lysine <=> [Dihydrolipoyllysine-residue (2-methylpropanoyl)transferase] S-(3-methylbutanoyl)dihydrolipoyllysine + Thiamin diphosphate (R07602, EC 1.2.4.4). Catalysed by 2-oxoisovalerate dehydrogenase E1 component subunit alpha: pdhA.
Enzyme N6-(dihydrolipoyl)lysine => Enzyme N6-(lipoyl)lysine. Enzyme N6-(dihydrolipoyl)lysine + NAD+ <=> Enzyme N6-(lipoyl)lysine + NADH + H+ (R07618, EC 1.8.1.4). Catalysed by dihydrolipoyl dehydrogenase: lpdA (ACFEMC_07445).
3-Methyl-2-oxobutanoic acid + Thiamin diphosphate => 2-Methyl-1-hydroxypropyl-ThPP. 3-Methyl-2-oxobutanoic acid + Thiamin diphosphate <=> 2-Methyl-1-hydroxypropyl-ThPP + CO2 (R07599, EC 1.2.4.4). Catalysed by 2-oxoisovalerate dehydrogenase E1 component subunit alpha: pdhA.
2-Methyl-1-hydroxypropyl-ThPP + Enzyme N6-(lipoyl)lysine <=> [Dihydrolipoyllysine-residue (2-methylpropanoyl)transferase] S-(2-methylpropanoyl)dihydrolipoyllysine + Thiamin diphosphate (R07600, EC 1.2.4.4). Catalysed by 2-oxoisovalerate dehydrogenase E1 component subunit alpha: pdhA.
(S)-3-Methyl-2-oxopentanoic acid + Thiamin diphosphate => 2-Methyl-1-hydroxybutyl-ThPP. (S)-3-Methyl-2-oxopentanoic acid + Thiamin diphosphate <=> 2-Methyl-1-hydroxybutyl-ThPP + CO2 (R07603, EC 1.2.4.4). Catalysed by 2-oxoisovalerate dehydrogenase E1 component subunit alpha: pdhA.
Enzyme N6-(lipoyl)lysine + 2-Methyl-1-hydroxybutyl-ThPP => [Dihydrolipoyllysine-residue (2-methylpropanoyl)transferase] S-(2-methylbutanoyl)dihydrolipoyllysine + Thiamin diphosphate. 2-Methyl-1-hydroxybutyl-ThPP + Enzyme N6-(lipoyl)lysine <=> [Dihydrolipoyllysine-residue (2-methylpropanoyl)transferase] S-(2-methylbutanoyl)dihydrolipoyllysine + Thiamin diphosphate (R07604, EC 1.2.4.4). Catalysed by 2-oxoisovalerate dehydrogenase E1 component subunit alpha: pdhA.
